Caprolactam degradation - Orrella daihaiensis
KEGG pathway odh00930
Organism: Orrella daihaiensis (Prokaryotes > Bacteria > Betaproteobacteria > Orrella)
Projected from a reference pathway through KEGG orthologs, so not all of it need apply to this organism.
Only part of this genome's gene assignments is listed here.
Class: Metabolism > Xenobiotics biodegradation and metabolism

Reactions
epsilon-Caprolactone => 6-Hydroxyhexanoic acid. epsilon-Caprolactone + H2O <=> 6-Hydroxyhexanoic acid (R03751, EC 3.1.1.17). Catalysed by gluconolactonase: DHf2319_01185.
5-Carboxy-2-pentenoyl-CoA => (3S)-3-Hydroxyadipyl-CoA. 5-Carboxy-2-pentenoyl-CoA + H2O <=> (3S)-3-Hydroxyadipyl-CoA (R06942, EC 4.2.1.17). Catalysed by enoyl-CoA hydratase: DHf2319_12555.
